L-phenylalanine biosynthesis in Flavobacterium sinopsychrotolerans

Class: Amino-acid biosynthesis. Proteins placed by automatic annotation (unreviewed entries).

Sub-pathway: phenylpyruvate from prephenate
Step 1 of 1: prephenate dehydratase (EC 4.2.1.51). Genes: SAMN04487942_3100 (A0A1H8QRI3)
  prephenate + H(+) = 3-phenylpyruvate + CO2 + H2O [RHEA:21648]
